# Phenylalanine, tyrosine and tryptophan biosynthesis - Caulobacter sp. K31
KEGG pathway cak00400
Organism: Caulobacter sp. K31 (Prokaryotes > Bacteria > Alphaproteobacteria > Caulobacter)
Derived from the reference map by orthology, which does not show that the pathway is active here.
Class: Metabolism > Amino acid metabolism

Shikimate pathway, phosphoenolpyruvate + erythrose-4P => chorismate (module M00022, complete in this genome)
1. Phosphoenolpyruvate + D-Erythrose 4-phosphate => 2-Dehydro-3-deoxy-D-arabino-heptonate 7-phosphate. Phosphoenolpyruvate + D-Erythrose 4-phosphate + H2O <=> 2-Dehydro-3-deoxy-D-arabino-heptonate 7-phosphate + Orthophosphate (R01826, EC 2.5.1.54). Catalysed by 3-deoxy-7-phosphoheptulonate synthase: Caul_0311, Caul_3542.
2. 2-Dehydro-3-deoxy-D-arabino-heptonate 7-phosphate => 3-Dehydroquinate. 2-Dehydro-3-deoxy-D-arabino-heptonate 7-phosphate <=> 3-Dehydroquinate + Orthophosphate (R03083, EC 4.2.3.4). Catalysed by 3-dehydroquinate synthase: Caul_0721.
3. 3-Dehydroquinate <=> 3-Dehydroshikimate. 3-Dehydroquinate <=> 3-Dehydroshikimate + H2O (R03084, EC 4.2.1.10). Catalysed by 3-dehydroquinate dehydratase II: Caul_2566.
4. 3-Dehydroshikimate <=> Shikimate. Shikimate + NADP+ <=> 3-Dehydroshikimate + NADPH + H+ (R02413, EC 1.1.1.25). Catalysed by shikimate dehydrogenase: Caul_5013.
5. Shikimate => Shikimate 3-phosphate. ATP + Shikimate <=> ADP + Shikimate 3-phosphate (R02412, EC 2.7.1.71). Catalysed by shikimate kinase: Caul_0722.
6. Shikimate 3-phosphate <=> 5-O-(1-Carboxyvinyl)-3-phosphoshikimate. Phosphoenolpyruvate + Shikimate 3-phosphate <=> Orthophosphate + 5-O-(1-Carboxyvinyl)-3-phosphoshikimate (R03460, EC 2.5.1.19). Catalysed by 3-phosphoshikimate 1-carboxyvinyltransferase: Caul_0101.
7. 5-O-(1-Carboxyvinyl)-3-phosphoshikimate => Chorismate. 5-O-(1-Carboxyvinyl)-3-phosphoshikimate <=> Chorismate + Orthophosphate (R01714, EC 4.2.3.5). Catalysed by chorismate synthase: Caul_3961.

Tryptophan biosynthesis, chorismate => tryptophan (module M00023, complete in this genome)
1. Chorismate => Anthranilate. Chorismate + Ammonia <=> Anthranilate + Pyruvate + H2O (R00985, EC 4.1.3.27). Catalysed by anthranilate synthase component I: Caul_2771; anthranilate synthase component II: Caul_2776. Alternatively: Chorismate + L-Glutamine <=> Anthranilate + Pyruvate + L-Glutamate (R00986, EC 4.1.3.27). Catalysed by anthranilate synthase component I: Caul_2771; anthranilate synthase component II: Caul_2776.
2. Anthranilate <=> N-(5-Phospho-D-ribosyl)anthranilate. N-(5-Phospho-D-ribosyl)anthranilate + Diphosphate <=> Anthranilate + 5-Phospho-alpha-D-ribose 1-diphosphate (R01073, EC 2.4.2.18). Catalysed by anthranilate phosphoribosyltransferase: Caul_2777.
3. N-(5-Phospho-D-ribosyl)anthranilate <=> 1-(2-Carboxyphenylamino)-1-deoxy-D-ribulose 5-phosphate (R03509, EC 5.3.1.24). Catalysed by phosphoribosylanthranilate isomerase: Caul_4975.
4. 1-(2-Carboxyphenylamino)-1-deoxy-D-ribulose 5-phosphate <=> Indoleglycerol phosphate. 1-(2-Carboxyphenylamino)-1-deoxy-D-ribulose 5-phosphate <=> Indoleglycerol phosphate + CO2 + H2O (R03508, EC 4.1.1.48). Catalysed by indole-3-glycerol phosphate synthase: Caul_2778.
5. Indoleglycerol phosphate <=> L-Tryptophan. L-Serine + Indoleglycerol phosphate <=> L-Tryptophan + D-Glyceraldehyde 3-phosphate + H2O (R02722, EC 4.2.1.20). Catalysed by tryptophan synthase alpha chain: Caul_4977; tryptophan synthase beta chain: Caul_4976.

Phenylalanine biosynthesis, chorismate => phenylpyruvate => phenylalanine (module M00024, partly present)
1. Chorismate <=> Prephenate (R01715, EC 5.4.99.5). Catalysed by chorismate mutase: Caul_0521.
2. Prephenate => Phenylpyruvate. Prephenate <=> Phenylpyruvate + H2O + CO2 (R01373, EC 4.2.1.51). Catalysed by prephenate dehydratase: Caul_4580.
3. Phenylpyruvate <=> L-Phenylalanine. L-Phenylalanine + 2-Oxoglutarate <=> Phenylpyruvate + L-Glutamate (R00694, EC 2.6.1.1, 2.6.1.9). Catalysed by aspartate aminotransferase: Caul_1479; histidinol-phosphate aminotransferase: Caul_3654, Caul_3228.

Further reactions
* Prephenate <=> 3-(4-Hydroxyphenyl)pyruvate. Prephenate + NAD+ <=> 3-(4-Hydroxyphenyl)pyruvate + CO2 + NADH + H+ (R01728, EC 1.3.1.12). Catalysed by cyclohexadieny/prephenate dehydrogenase: Caul_3229.
* 3-(4-Hydroxyphenyl)pyruvate <=> L-Tyrosine. L-Tyrosine + 2-Oxoglutarate <=> 3-(4-Hydroxyphenyl)pyruvate + L-Glutamate (R00734, EC 2.6.1.1, 2.6.1.9). Catalysed by aspartate aminotransferase: Caul_1479; histidinol-phosphate aminotransferase: Caul_3654, Caul_3228.
* L-Arogenate => L-Tyrosine. L-Arogenate + NAD+ <=> L-Tyrosine + CO2 + NADH + H+ (R00732, EC 1.3.1.43). Catalysed by cyclohexadieny/prephenate dehydrogenase: Caul_3229.
* L-Arogenate => L-Phenylalanine. L-Arogenate <=> L-Phenylalanine + H2O + CO2 (R00691, EC 4.2.1.51). Catalysed by prephenate dehydratase: Caul_4580.
* Indoleglycerol phosphate <=> Indole. Indoleglycerol phosphate <=> Indole + D-Glyceraldehyde 3-phosphate (R02340, EC 4.2.1.20). Catalysed by tryptophan synthase alpha chain: Caul_4977; tryptophan synthase beta chain: Caul_4976.
* Indole => L-Tryptophan. L-Serine + Indole <=> L-Tryptophan + H2O (R00674, EC 4.2.1.20). Catalysed by tryptophan synthase alpha chain: Caul_4977; tryptophan synthase beta chain: Caul_4976.
* L-Phenylalanine => L-Tyrosine. Tetrahydrobiopterin + L-Phenylalanine + Oxygen <=> Dihydrobiopterin + L-Tyrosine + H2O (R01795, EC 1.14.16.1). Catalysed by phenylalanine-4-hydroxylase: Caul_2208.

Compounds on the reference map, across all species
Phosphoenolpyruvate; L-Tryptophan; L-Phenylalanine; L-Tyrosine; Anthranilate; 5-Phospho-alpha-D-ribose 1-diphosphate; Phenylpyruvate; 3,4-Dihydroxybenzoate; Chorismate; Prephenate; D-Erythrose 4-phosphate; Quinate; D-Fructose 1,6-bisphosphate; L-Aspartate 4-semialdehyde; Indole; Shikimate; 3-Hydroxybenzoate; L-Arogenate; 3-Dehydroquinate; D-Fructose 1-phosphate; 3-(4-Hydroxyphenyl)pyruvate; 5-O-(1-Carboxyvinyl)-3-phosphoshikimate; 1-(2-Carboxyphenylamino)-1-deoxy-D-ribulose 5-phosphate; 3-Dehydroshikimate; Shikimate 3-phosphate; Indoleglycerol phosphate; N-(5-Phospho-D-ribosyl)anthranilate; 2-Dehydro-3-deoxy-D-arabino-heptonate 7-phosphate; 6-Deoxy-5-ketofructose 1-phosphate; 2-Amino-3,7-dideoxy-D-threo-hept-6-ulosonic acid; L-Homophenylalanine; 2-Oxo-4-phenylbutyric acid; 2-Benzylmalic acid; 3-Benzylmalic acid; (4R,5R)-4,5-Dihydroxycyclohexa-1(6),2-diene-1-carboxylate

Modules complete in this genome
* Shikimate pathway, phosphoenolpyruvate + erythrose-4P => chorismate (M00022)
* Tryptophan biosynthesis, chorismate => tryptophan (M00023)

Related pathways
* Glycolysis / Gluconeogenesis; Pentose phosphate pathway; Ubiquinone and other terpenoid-quinone biosynthesis; Tyrosine metabolism; Phenylalanine metabolism; Benzoate degradation; Tryptophan metabolism; Carbon fixation by Calvin cycle; Folate biosynthesis
